Butanoate metabolism - Psychromonas sp. CNPT3
KEGG pathway psy00650
Organism: Psychromonas sp. CNPT3 (Prokaryotes > Bacteria > other Gammaproteobacteria > Psychromonas)
Derived from the reference map by orthology, which does not show that the pathway is active here.
Class: Metabolism > Carbohydrate metabolism

[Reactions]
- Succinate <=> Fumarate. Quinone + Succinate <=> Hydroquinone + Fumarate (R02164, EC 1.3.5.1). Catalysed by succinate dehydrogenase flavoprotein subunit: sdhA (PCNPT3_05030); succinate dehydrogenase iron-sulfur subunit: PCNPT3_05035; succinate dehydrogenase cytochrome b subunit: PCNPT3_05020; succinate dehydrogenase membrane anchor subunit: PCNPT3_05025; succinate dehydrogenase flavoprotein subunit: PCNPT3_02030; succinate dehydrogenase iron-sulfur subunit: PCNPT3_02025; succinate dehydrogenase subunit C: PCNPT3_02020; succinate dehydrogenase subunit D: PCNPT3_02015.
- Pyruvate => Acetyl-CoA. Acetyl-CoA + Formate <=> CoA + Pyruvate (R00212, EC 2.3.1.54). Catalysed by formate C-acetyltransferase: PCNPT3_01985.
- Pyruvate => (S)-2-Acetolactate. (S)-2-Acetolactate + CO2 <=> 2 Pyruvate (R00226, EC 2.2.1.6). Catalysed by acetolactate synthase I/II/III large subunit: PCNPT3_07655; acetolactate synthase II small subunit: PCNPT3_07650.
- Butanal => Butanoyl-CoA. Butanal + CoA + NAD+ <=> Butanoyl-CoA + NADH + H+ (R01172, EC 1.2.1.10). Catalysed by acetaldehyde dehydrogenase / alcohol dehydrogenase: PCNPT3_01945.
- Crotonoyl-CoA => Butanoyl-CoA. Butanoyl-CoA + NAD+ <=> Crotonoyl-CoA + NADH + H+ (R01171, EC 1.3.1.44). Catalysed by enoyl-[acyl-carrier protein] reductase / trans-2-enoyl-CoA reductase (NAD+): PCNPT3_10710.
- Crotonoyl-CoA <=> (S)-3-Hydroxybutanoyl-CoA. (S)-3-Hydroxybutanoyl-CoA <=> Crotonoyl-CoA + H2O (R03026, EC 4.2.1.17). Catalysed by 3-hydroxyacyl-CoA dehydrogenase / enoyl-CoA hydratase / 3-hydroxybutyryl-CoA epimerase: PCNPT3_06870.
- (S)-3-Hydroxybutanoyl-CoA <=> Acetoacetyl-CoA. (S)-3-Hydroxybutanoyl-CoA + NAD+ <=> Acetoacetyl-CoA + NADH + H+ (R01975, EC 1.1.1.35). Catalysed by 3-hydroxyacyl-CoA dehydrogenase / enoyl-CoA hydratase / 3-hydroxybutyryl-CoA epimerase: PCNPT3_06870.
- (S)-3-Hydroxybutanoyl-CoA <=> (R)-3-Hydroxybutanoyl-CoA (R03276, EC 5.1.2.3). Catalysed by 3-hydroxyacyl-CoA dehydrogenase / enoyl-CoA hydratase / 3-hydroxybutyryl-CoA epimerase: PCNPT3_06870.

[Compounds on the reference map, across all species]
Pyruvate; Acetyl-CoA; L-Glutamate; 2-Oxoglutarate; Succinate; Succinyl-CoA; Fumarate; Methanol; Butanoyl-CoA; Acetoacetate; Acetone; Succinate semialdehyde; Butanoic acid; Acetoacetyl-CoA; 4-Aminobutanoate; (S)-3-Hydroxy-3-methylglutaryl-CoA; (R)-Malate; Diacetyl; (R)-Acetoin; Crotonoyl-CoA; 4-Hydroxybutanoic acid; (R)-3-Hydroxybutanoate; (S)-3-Hydroxybutanoyl-CoA; Maleic acid; Butanal; (S)-Acetoin; Propan-2-ol; Vinylacetyl-CoA; Glutaconyl-1-CoA; Butanoylphosphate; 2-Hydroxyglutarate; (R,R)-Butane-2,3-diol; (S,S)-Butane-2,3-diol; 2-Hydroxyglutaryl-CoA; (R)-3-Hydroxybutanoyl-CoA; (R)-3-((R)-3-Hydroxybutanoyloxy)butanoate; (S)-2-Acetolactate; 1-Butanol; Poly-beta-hydroxybutyrate; 3-Butynoate; 3-Butyn-1-al; 3-Butyn-1-ol; 4-Hydroxybutyryl-CoA; Methyl acetate; meso-2,3-Butanediol; Propane; Butane

[Related pathways]
- Glycolysis / Gluconeogenesis; Citrate cycle (TCA cycle); Alanine, aspartate and glutamate metabolism; Arginine and proline metabolism; Pyruvate metabolism; Vitamin B6 metabolism
